L-phenylalanine degradation in Sciurus vulgaris

Class: Amino-acid degradation. Proteins placed by automatic annotation (unreviewed entries).

Sub-pathway: acetoacetate and fumarate from L-phenylalanine
Step 1 of 6: phenylalanine 4-monooxygenase (EC 1.14.16.1). Genes: PAH (A0A8D2BAQ7)
  (6R)-L-erythro-5,6,7,8-tetrahydrobiopterin + L-phenylalanine + O2 = (4aS,6R)-4a-hydroxy-L-erythro-5,6,7,8-tetrahydrobiopterin + L-tyrosine [RHEA:20273]
Step 2 of 6: tyrosine transaminase (EC 2.6.1.5); aromatic-amino-acid transaminase (EC 2.6.1.57). Genes: TAT (A0A8D2DU42)
  L-tyrosine + 2-oxoglutarate = 3-(4-hydroxyphenyl)pyruvate + L-glutamate [RHEA:15093]
Step 4 of 6: homogentisate 1,2-dioxygenase (EC 1.13.11.5). Genes: HGD (A0A8D2D177)
  homogentisate + O2 = 4-maleylacetoacetate + H(+) [RHEA:15449]
Step 5 of 6: maleylacetoacetate isomerase (EC 5.2.1.2). Genes: GSTZ1 (A0A8D2DMX7)
  4-maleylacetoacetate = 4-fumarylacetoacetate [RHEA:14817]
Step 5 of 6: maleylacetoacetate isomerase (EC 5.2.1.2); glutathione transferase (EC 2.5.1.18). Genes: GSTZ1 (A0A8D2DJV5)
  4-maleylacetoacetate = 4-fumarylacetoacetate [RHEA:14817]
  RX + glutathione = an S-substituted glutathione + a halide anion + H(+) [RHEA:16437]
Step 6 of 6: fumarylacetoacetase (EC 3.7.1.2). Genes: FAH (A0A8D2BAF4)
  4-fumarylacetoacetate + H2O = acetoacetate + fumarate + H(+) [RHEA:10244]
